# Protein translocation > endoplasmic reticulum > co-translational insertion system > SRP (signal recognition particle) complex > component SRP68

Organism: Daucus carota
Source: MapMan bin assignment (PLAZA 5.0)

Genes assigned to this bin (1):
- DCAR_016350

Identifier: 23.3.1.1.6
Parent bin: Protein translocation > endoplasmic reticulum > co-translational insertion system > SRP (signal recognition particle) complex
